AMP biosynthesis via salvage pathway in Paucimonas lemoignei

Class: Purine metabolism. Proteins placed by automatic annotation (unreviewed entries).

Sub-pathway: AMP from ADP
Step 1 of 1: adenylate kinase (EC 2.7.4.3). Genes: adk (EDC30_102357, A0A4R3HZE4)
  AMP + ATP = 2 ADP [RHEA:12973]

Sub-pathway: AMP from adenine
Step 1 of 1: adenine phosphoribosyltransferase (EC 2.4.2.7). Genes: apt (EDC30_10796, A0A4R3HXU9)
  AMP + diphosphate = 5-phospho-alpha-D-ribose 1-diphosphate + adenine [RHEA:16609]
